Glycolate biosynthesis in Bradyrhizobium daqingense

Class: Organic acid metabolism. Proteins placed by automatic annotation (unreviewed entries).

Sub-pathway: glycolate from 2-phosphoglycolate
Step 1 of 1: phosphoglycolate phosphatase (EC 3.1.3.18). Genes: IQ17_05363 (A0A562KVJ1)
  2-phosphoglycolate + H2O = glycolate + phosphate [RHEA:14369]
